MapMan bin: Multi-process regulation > phosphatidylinositol and inositol phosphate system > biosynthesis > phosphatidylinositol kinase activities > phosphatidylinositol 3-phosphate 5-kinase (FAB1)
Species: Acer truncatum
Database: MapMan bin assignment (PLAZA 5.0)
Identifier: 27.5.1.4.4
Parent bin: Multi-process regulation > phosphatidylinositol and inositol phosphate system > biosynthesis > phosphatidylinositol kinase activities

Genes assigned to this bin (2):
- Atru.chr11.437
- Atru.chr13.1873
